# KHDC1
Organism: Homo sapiens
Evidence: text mining, prediction, high-throughput screens or automatic expansion of pathway diagrams; not curated as such by hand
Identifier: Q4VXA5
Protein name: KH homology domain-containing protein 1

Text-mined or predicted regulation:
- Transcription factors without a cited paper, each regulates transcription of KHDC1: CEBPA, E2F4, EGR1, ETS1, STAT1, TFAP2C [PAZAR, DoRothEA confidence D]; E2F1 [ReMap, DoRothEA confidence D]

Intercellular roles and location: intracellular, transmembrane